Bile acid metabolism in Streptococcus gallolyticus subsp gallolyticus ATCC BAA 2069
Subsystem of AGORA2 Streptococcus gallolyticus subsp gallolyticus ATCC BAA 2069, a genome-scale metabolic model of Streptococcus gallolyticus subsp gallolyticus ATCC BAA 2069, version 2.01. It holds 7 reactions and 8 genes.

reaction | equation | compartment | EC | gene rule | PMID
7alpha,12alpha-dihydroxy-3-oxochol-4-enoate hydro-lyase | 7alpha,12alpha-Dihydroxy-3-oxochol-4-enoate <-> Water + 12alpha-Hydroxy-3-oxochola-4,6-dienoate | cytosol | - | eno [WP_012962183.1] | -
Glycochenodeoxycholate hydrolysis by bile salt hydrolase (EC 3.5.1.24) | glycochenodeoxycholate + Water -> chenodeoxycholate + Glycine + proton | extracellular space | - | 990317.3.789.peg | -
Glycocholate hydrolysis by bile salt hydrolase (EC 3.5.1.24) | glycocholate + Water -> Cholate + Glycine + proton | extracellular space | - | 990317.3.789.peg | -
Glycodeoxycholate hydrolysis by bile salt hydrolase (EC 3.5.1.24) | Glycodeoxycholic Acid + Water -> deoxycholic acid + Glycine + proton | extracellular space | - | SGGBAA2069_RS03175 or WP_013642829.1 or FOC63_RS00600 [WP_009854610.1] or SGGBAA2069_RS06215 or WP_012962223.1 or SGGBAA2069_RS07075 | -
Taurochenodeoxycholate hydrolysis by bile salt hydrolase (EC 3.5.1.24, EC 3.5.1.74) | Water + taurochenodeoxycholate -> chenodeoxycholate + proton + Taurine | extracellular space | - | 990317.3.789.peg | -
Taurocholate hydrolysis by bile salt hydrolase (EC 3.5.1.24) | Water + taurocholate -> Cholate + proton + Taurine | extracellular space | - | 990317.3.789.peg | -
Taurodeoxycholate hydrolysis by bile salt hydrolase (EC 3.5.1.24) | Water + Taurodeoxycholic acid -> deoxycholic acid + Taurine | extracellular space | - | WP_013642829.1 or SGGBAA2069_RS03175 or SGGBAA2069_RS07075 or WP_012962223.1 or SGGBAA2069_RS06215 or FOC63_RS00600 [WP_009854610.1] | -

Genes: eno, 990317.3.789.peg, SGGBAA2069_RS03175, WP_013642829.1, FOC63_RS00600, SGGBAA2069_RS06215, WP_012962223.1, SGGBAA2069_RS07075